One subsystem of EMBL GEMs Paenibacillus naphthalenovorans 32O Y, a genome-scale metabolic model of Paenibacillus naphthalenovorans 32O Y: 7 reactions and 9 genes.
The model file names no subsystems; reactions are grouped by the subsystem or pathway that their identifiers have in BiGG, VMH, KEGG or MetaCyc, so a group may be only a fragment of its pathway.

1. 3-hydroxyacyl-CoA dehydratase (3-hydroxyisobutyryl-CoA) (mitochondria), EC 4.2.1.17
   H2O + 2-Methylprop-2-enoyl-CoA → (S)-3-Hydroxyisobutyryl-CoA  (cytosol)

2. 2 Methylprop 2 enoyl CoA  2 Methylbut 2 enoyl CoA, EC 4.2.1.17
   H2O + Trans-2-Methylbut-2-enoyl-CoA ⇌ (S)-3-Hydroxy-2-methylbutyryl-CoA  (cytosol)
   Genes: WP_062410802.1 or WP_062410897.1

3. 3 hydroxyacyl CoA dehydrogenase  2 Methylacetoacetyl CoA, EC 1.1.1.35
   NAD+ + (S)-3-Hydroxy-2-methylbutyryl-CoA ⇌ H+ + NADH + 2-Methyl-3-acetoacetyl-CoA  (cytosol)
   Genes: WP_062409745.1

4. 2-Methylacetyl-CoA thiolase, EC 2.3.1.9
   CoA + 2-Methyl-3-acetoacetyl-CoA → Acetyl-CoA + Propanoyl-CoA  (cytosol)
   Genes: WP_062409134.1 or WP_062409744.1

5. 2-oxoisovalerate dehydrogenase (acylating; 4-methyl-2-oxopentaoate), EC 1.2.1.25
   4-Methyl-2-oxopentanoate + CoA + NAD+ → CO2 + NADH + Isovaleryl-CoA  (cytosol)
   Genes: WP_054817765.1 and WP_062408921.1 and WP_062408922.1 and WP_062408923.1

6. 2-oxoisovalerate dehydrogenase (acylating; 3-methyl-2-oxobutanoate), EC 1.2.1.25
   3-Methyl-2-oxobutanoate + CoA + NAD+ → CO2 + NADH + Isobutyryl-CoA  (cytosol)
   Genes: WP_054817765.1 and WP_062408921.1 and WP_062408922.1 and WP_062408923.1

7. 2-oxoisovalerate dehydrogenase (acylating; 3-methyl-2-oxopentanoate), EC 1.2.1.25
   (S)-3-Methyl-2-oxopentanoate + CoA + NAD+ → CO2 + NADH + 2-Methylbutanoyl-CoA  (cytosol)
   Genes: WP_054817765.1 and WP_062408921.1 and WP_062408922.1 and WP_062408923.1

Subsystem: Valine, leucine and isoleucine degradation